A KEGG organism pathway
Organism: Thermococcus barossii (Prokaryotes > Archaea > Methanobacteriota > Thermococcus)
Genes are placed on KEGG's reference pathway by orthology. The organism may not use every step.

Reactions
* Sulfate => Adenylyl sulfate. ATP + Sulfate <=> Diphosphate + Adenylyl sulfate (R00529, EC 2.7.7.4). Catalysed by sulfate adenylyltransferase: A3L01_09435.
* Pyruvate + L-Aspartate 4-semialdehyde => (2S,4S)-4-Hydroxy-2,3,4,5-tetrahydrodipicolinate. L-Aspartate 4-semialdehyde + Pyruvate <=> (2S,4S)-4-Hydroxy-2,3,4,5-tetrahydrodipicolinate + H2O (R10147, EC 4.3.3.7). Catalysed by 4-hydroxy-tetrahydrodipicolinate synthase: A3L01_03260.

Compounds on the reference map, across all species
S-Adenosyl-L-methionine; Pyruvate; L-Aspartate; Sulfate; L-Arginine; L-Serine; L-Tyrosine; L-Threonine; Adenylyl sulfate; L-Aspartate 4-semialdehyde; Isonocardicin A; 3-(4-Hydroxyphenyl)pyruvate; Nocardicin E; Nocardicin A; 4-Phospho-L-aspartate; (S)-4-Hydroxymandelate; 4-Hydroxyphenylglyoxylate; 2,3,4,5-Tetrahydrodipicolinate; N-Acetyl-L-2-amino-6-oxopimelate; L-4-Hydroxyphenylglycine; SQ 26180; Nocardicin C; Isonocardicin C; Nocardicin G; (2S,4S)-4-Hydroxy-2,3,4,5-tetrahydrodipicolinate; C20911; C20912; C20913; C20914; C20915; C20916; Tabtoxin; Tabtoxinine-beta-lactam; Isotabtoxin; Tabtoxinine-delta-lactam; N1-Acetyl-tabtoxinine-beta-lactam; Sulfazecin; MM 42842; 3alpha-Hydroxy-3-aminoacylmonobactamic acid

Name of this pathway: Monobactam biosynthesis - Thermococcus barossii
KEGG pathway tbs00261
Class: Metabolism > Biosynthesis of other secondary metabolites

Monobactams are beta-lactam antibiotics containing a monocyclic beta-lactam nucleus, which is structurally different from penicillin and cephalosporin core structures with another fused ring. This diagram shows biosynthesis of nocardicin A, a naturally occurring monobactam, via the pentapeptide formed by condensation of L-4-hydroxyphenylglycine (L-pHPG), L-arginine and L-serine. Other naturally occurring monobactams are also shown but the biosynthetic pathway is not yet fully characterized. Sulfazecin and other 3-aminomonobactamic acid derivatives are derived from serine or threonine, and tabtoxinine-beta-lactam is a phytotoxin. Aztreonam, a synthetic monobactam originally isolated as SQ 26,180 from Chromobacterium violaceum, is the first clinically used monobactam.

Related pathways
* Alanine, aspartate and glutamate metabolism; Glycine, serine and threonine metabolism; Lysine biosynthesis; Phenylalanine, tyrosine and tryptophan biosynthesis
